IMP biosynthesis via de novo pathway in Paenisporosarcina antarctica

Class: Purine metabolism. Proteins placed by automatic annotation (unreviewed entries).

Sub-pathway: IMP from 5-formamido-1-(5-phospho-D-ribosyl)imidazole-4-carboxamide
Step 1 of 1: IMP cyclohydrolase (EC 3.5.4.10); phosphoribosylaminoimidazolecarboxamide formyltransferase (EC 2.1.2.3). Genes: purH (E2636_02610, A0A4P6ZVQ9)
  IMP + H2O = 5-formamido-1-(5-phospho-D-ribosyl)imidazole-4-carboxamide [RHEA:18445]
  (6R)-10-formyltetrahydrofolate + 5-amino-1-(5-phospho-beta-D-ribosyl)imidazole-4-carboxamide = 5-formamido-1-(5-phospho-D-ribosyl)imidazole-4-carboxamide + (6S)-5,6,7,8-tetrahydrofolate [RHEA:22192]

Sub-pathway: N(1)-(5-phospho-D-ribosyl)glycinamide from 5-phospho-alpha-D-ribose 1-diphosphate
Step 1 of 2: amidophosphoribosyltransferase (EC 2.4.2.14). Genes: purF (E2636_02595, A0A4V1AMQ6)
  5-phospho-beta-D-ribosylamine + L-glutamate + diphosphate = 5-phospho-alpha-D-ribose 1-diphosphate + L-glutamine + H2O [RHEA:14905]
Step 2 of 2: phosphoribosylamine--glycine ligase (EC 6.3.4.13). Genes: purD (E2636_02615, A0A4P6ZVR8)
  5-phospho-beta-D-ribosylamine + glycine + ATP = N(1)-(5-phospho-beta-D-ribosyl)glycinamide + ADP + phosphate + H(+) [RHEA:17453]

Sub-pathway: N(2)-formyl-N(1)-(5-phospho-D-ribosyl)glycinamide from N(1)-(5-phospho-D-ribosyl)glycinamide (10-formyl THF route)
Step 1 of 1: phosphoribosylglycinamide formyltransferase 1 (EC 2.1.2.2). Genes: purN (E2636_02605, A0A4P6ZV20)
  N(1)-(5-phospho-beta-D-ribosyl)glycinamide + (6R)-10-formyltetrahydrofolate = N(2)-formyl-N(1)-(5-phospho-beta-D-ribosyl)glycinamide + (6S)-5,6,7,8-tetrahydrofolate + H(+) [RHEA:15053]

Sub-pathway: 5-amino-1-(5-phospho-D-ribosyl)imidazole from N(2)-formyl-N(1)-(5-phospho-D-ribosyl)glycinamide
Step 1 of 2: phosphoribosylformylglycinamidine synthase (EC 6.3.5.3). Genes: purS (E2636_02580, A0A4P6ZUQ3), purL (E2636_02590, A0A4P6ZVE6)
  N(2)-formyl-N(1)-(5-phospho-beta-D-ribosyl)glycinamide + L-glutamine + ATP + H2O = 2-formamido-N(1)-(5-O-phospho-beta-D-ribosyl)acetamidine + L-glutamate + ADP + phosphate + H(+) [RHEA:17129]
Step 1 of 2: phosphoribosylformylglycinamidine synthase (EC 6.3.5.3); glutaminase (EC 3.5.1.2). Genes: purQ (E2636_02585, A0A4P6ZV67)
  N(2)-formyl-N(1)-(5-phospho-beta-D-ribosyl)glycinamide + L-glutamine + ATP + H2O = 2-formamido-N(1)-(5-O-phospho-beta-D-ribosyl)acetamidine + L-glutamate + ADP + phosphate + H(+) [RHEA:17129]
  L-glutamine + H2O = L-glutamate + NH4(+) [RHEA:15889]
Step 2 of 2: phosphoribosylformylglycinamidine cyclo-ligase (EC 6.3.3.1). Genes: purM (E2636_02600, A0A4P6ZX80)
  2-formamido-N(1)-(5-O-phospho-beta-D-ribosyl)acetamidine + ATP = 5-amino-1-(5-phospho-beta-D-ribosyl)imidazole + ADP + phosphate + H(+) [RHEA:23032]

Sub-pathway: 5-amino-1-(5-phospho-D-ribosyl)imidazole-4-carboxylate from 5-amino-1-(5-phospho-D-ribosyl)imidazole (N5-CAIR route)
Step 1 of 2: 5-(carboxyamino)imidazole ribonucleotide synthase (EC 6.3.4.18). Genes: purK (E2636_02565, A0A4P6ZVR2)
  5-amino-1-(5-phospho-beta-D-ribosyl)imidazole + hydrogencarbonate + ATP = 5-carboxyamino-1-(5-phospho-D-ribosyl)imidazole + ADP + phosphate + 2 H(+) [RHEA:19317]
Step 2 of 2: 5-(carboxyamino)imidazole ribonucleotide mutase (EC 5.4.99.18). Genes: purE (E2636_02560, A0A4P6ZVQ2)
  5-carboxyamino-1-(5-phospho-D-ribosyl)imidazole + H(+) = 5-amino-1-(5-phospho-D-ribosyl)imidazole-4-carboxylate [RHEA:13193]

Sub-pathway: 5-amino-1-(5-phospho-D-ribosyl)imidazole-4-carboxamide from 5-amino-1-(5-phospho-D-ribosyl)imidazole-4-carboxylate
Step 1 of 2: phosphoribosylaminoimidazolesuccinocarboxamide synthase (EC 6.3.2.6). Genes: purC (E2636_02575, A0A4P6ZUU8)
  5-amino-1-(5-phospho-D-ribosyl)imidazole-4-carboxylate + L-aspartate + ATP = (2S)-2-[5-amino-1-(5-phospho-beta-D-ribosyl)imidazole-4-carboxamido]succinate + ADP + phosphate + 2 H(+) [RHEA:22628]
Step 2 of 2: adenylosuccinate lyase (EC 4.3.2.2). Genes: purB (E2636_02570, A0A4P6ZUE7)
  N(6)-(1,2-dicarboxyethyl)-AMP = fumarate + AMP [RHEA:16853]
  (2S)-2-[5-amino-1-(5-phospho-beta-D-ribosyl)imidazole-4-carboxamido]succinate = 5-amino-1-(5-phospho-beta-D-ribosyl)imidazole-4-carboxamide + fumarate [RHEA:23920]

Sub-pathway: formate from 10-formyl-5,6,7,8-tetrahydrofolate
Step 1 of 1: formyltetrahydrofolate deformylase (EC 3.5.1.10). Genes: purU (E2636_15350, A0A4P7A0C6)
  (6R)-10-formyltetrahydrofolate + H2O = (6S)-5,6,7,8-tetrahydrofolate + formate + H(+) [RHEA:19833]
